Pathway: Valine, leucine and isoleucine biosynthesis - Tunicatimonas pelagia
KEGG pathway tpel00290
Organism: Tunicatimonas pelagia (Prokaryotes > Bacteria > Bacteroidota > Tunicatimonas)
The steps and any description are KEGG's general ones. This genome's genes are matched to them by orthology.
Class: Metabolism > Amino acid metabolism

Valine/isoleucine biosynthesis, pyruvate => valine / 2-oxobutanoate => isoleucine (module M00019, complete in this genome)
1. Pyruvate => (S)-2-Acetolactate. (S)-2-Acetolactate + CO2 <=> 2 Pyruvate (R00226, EC 2.2.1.6). Catalysed by acetolactate synthase I/II/III large subunit: ilvB (P0M28_02440); acetolactate synthase I/III small subunit: ilvN (P0M28_02430).
2. (S)-2-Acetolactate <=> 3-Hydroxy-3-methyl-2-oxobutanoic acid (R05071, EC 1.1.1.86). Catalysed by ketol-acid reductoisomerase: ilvC (P0M28_02425).
3. 3-Hydroxy-3-methyl-2-oxobutanoic acid <=> (R)-2,3-Dihydroxy-3-methylbutanoate. (R)-2,3-Dihydroxy-3-methylbutanoate + NADP+ <=> 3-Hydroxy-3-methyl-2-oxobutanoic acid + NADPH + H+ (R04440, EC 1.1.1.86). Catalysed by ketol-acid reductoisomerase: ilvC.
- Alternative to steps 2-3: (S)-2-Acetolactate => (R)-2,3-Dihydroxy-3-methylbutanoate. (R)-2,3-Dihydroxy-3-methylbutanoate + NADP+ <=> (S)-2-Acetolactate + NADPH + H+ (R04439, EC 1.1.1.86). Catalysed by ketol-acid reductoisomerase: ilvC.
4. (R)-2,3-Dihydroxy-3-methylbutanoate => 3-Methyl-2-oxobutanoic acid. (R)-2,3-Dihydroxy-3-methylbutanoate <=> 3-Methyl-2-oxobutanoic acid + H2O (R04441, EC 4.2.1.9). Catalysed by dihydroxy-acid dehydratase: ilvD (P0M28_02445).
5. 3-Methyl-2-oxobutanoic acid => L-Valine. L-Valine + 2-Oxoglutarate <=> 3-Methyl-2-oxobutanoic acid + L-Glutamate (R01214, EC 2.6.1.42). Catalysed by branched-chain amino acid aminotransferase: P0M28_03235, P0M28_14750.
6. New starting compound: 2-Oxobutanoate => (S)-2-Aceto-2-hydroxybutanoate. Pyruvate + 2-Oxobutanoate <=> (S)-2-Aceto-2-hydroxybutanoate + CO2 (R08648, EC 2.2.1.6). Catalysed by acetolactate synthase I/II/III large subunit: ilvB; acetolactate synthase I/III small subunit: ilvN.
7. (S)-2-Aceto-2-hydroxybutanoate <=> (R)-3-Hydroxy-3-methyl-2-oxopentanoate (R05069, EC 1.1.1.86). Catalysed by ketol-acid reductoisomerase: ilvC.
8. (R)-3-Hydroxy-3-methyl-2-oxopentanoate <=> (R)-2,3-Dihydroxy-3-methylpentanoate. (R)-2,3-Dihydroxy-3-methylpentanoate + NADP+ <=> (R)-3-Hydroxy-3-methyl-2-oxopentanoate + NADPH + H+ (R05068, EC 1.1.1.86). Catalysed by ketol-acid reductoisomerase: ilvC.
9. (R)-2,3-Dihydroxy-3-methylpentanoate => (S)-3-Methyl-2-oxopentanoic acid. (R)-2,3-Dihydroxy-3-methylpentanoate <=> (S)-3-Methyl-2-oxopentanoic acid + H2O (R05070, EC 4.2.1.9). Catalysed by dihydroxy-acid dehydratase: ilvD.
10. (S)-3-Methyl-2-oxopentanoic acid => L-Isoleucine. L-Isoleucine + 2-Oxoglutarate <=> (S)-3-Methyl-2-oxopentanoic acid + L-Glutamate (R02199, EC 2.6.1.42). Catalysed by branched-chain amino acid aminotransferase: P0M28_03235, P0M28_14750.

Leucine biosynthesis, 2-oxoisovalerate => 2-oxoisocaproate (module M00432, complete in this genome)
1. 3-Methyl-2-oxobutanoic acid + Acetyl-CoA => alpha-Isopropylmalate. alpha-Isopropylmalate + CoA <=> Acetyl-CoA + 3-Methyl-2-oxobutanoic acid + H2O (R01213, EC 2.3.3.13). Catalysed by 2-isopropylmalate synthase: P0M28_02470.
2. alpha-Isopropylmalate <=> (2R,3S)-3-Isopropylmalate. alpha-Isopropylmalate <=> 2-Isopropylmaleate + H2O (R03968, EC 4.2.1.33). Catalysed by 3-isopropylmalate/(R)-2-methylmalate dehydratase large subunit: leuC (P0M28_02465); 3-isopropylmalate/(R)-2-methylmalate dehydratase small subunit: leuD (P0M28_02455). Then: (2R,3S)-3-Isopropylmalate <=> 2-Isopropylmaleate + H2O (R04001, EC 4.2.1.33). Catalysed by 3-isopropylmalate/(R)-2-methylmalate dehydratase large subunit: leuC; 3-isopropylmalate/(R)-2-methylmalate dehydratase small subunit: leuD.
3. (2R,3S)-3-Isopropylmalate => 4-Methyl-2-oxopentanoate. (2R,3S)-3-Isopropylmalate + NAD+ <=> (2S)-2-Isopropyl-3-oxosuccinate + NADH + H+ (R04426, EC 1.1.1.85). Catalysed by 3-isopropylmalate dehydrogenase: leuB (P0M28_02450). Then: 4-Methyl-2-oxopentanoate + CO2 <=> (2S)-2-Isopropyl-3-oxosuccinate (R01652). Non-enzymatic.

Isoleucine biosynthesis, pyruvate => 2-oxobutanoate (module M00535, partly present)
1. Pyruvate => (R)-2-Methylmalate. Reaction R07399. No gene is listed for this step.
2. (R)-2-Methylmalate => 2-Methylmaleate. (R)-2-Methylmalate <=> 2-Methylmaleate + H2O (R03896, EC 4.2.1.35). Catalysed by 3-isopropylmalate/(R)-2-methylmalate dehydratase large subunit: leuC; 3-isopropylmalate/(R)-2-methylmalate dehydratase small subunit: leuD.
3. 2-Methylmaleate => D-erythro-3-Methylmalate. 2-Methylmaleate + H2O <=> D-erythro-3-Methylmalate (R03898, EC 4.2.1.35). Catalysed by 3-isopropylmalate/(R)-2-methylmalate dehydratase large subunit: leuC; 3-isopropylmalate/(R)-2-methylmalate dehydratase small subunit: leuD.
4. D-erythro-3-Methylmalate => 2-Oxobutanoate. 2-Oxobutanoate + CO2 + NADH + H+ <=> D-erythro-3-Methylmalate + NAD+ (R00994, EC 1.1.1.85). Catalysed by 3-isopropylmalate dehydrogenase: leuB.

Further reactions
- L-Threonine => 2-Oxobutanoate. L-Threonine <=> 2-Oxobutanoate + Ammonia (R00996, EC 4.3.1.19). Catalysed by threonine dehydratase: ilvA (P0M28_02415).
- 3-Methyl-2-oxobutanoic acid => L-Valine. L-Valine + H2O + NAD+ <=> 3-Methyl-2-oxobutanoic acid + Ammonia + NADH + H+ (R01434, EC 1.4.1.9). Catalysed by leucine dehydrogenase: P0M28_11365.
- (S)-3-Methyl-2-oxopentanoic acid => L-Isoleucine. L-Isoleucine + NAD+ + H2O <=> (S)-3-Methyl-2-oxopentanoic acid + Ammonia + NADH + H+ (R02196, EC 1.4.1.9). Catalysed by leucine dehydrogenase: P0M28_11365.
- L-Leucine <=> 4-Methyl-2-oxopentanoate. L-Leucine + H2O + NAD+ <=> 4-Methyl-2-oxopentanoate + Ammonia + NADH + H+ (R01088, EC 1.4.1.9). Catalysed by leucine dehydrogenase: P0M28_11365.
- L-Leucine <=> 4-Methyl-2-oxopentanoate. L-Leucine + 2-Oxoglutarate <=> 4-Methyl-2-oxopentanoate + L-Glutamate (R01090, EC 2.6.1.42). Catalysed by branched-chain amino acid aminotransferase: P0M28_03235, P0M28_14750.

Other genes on the map
- P0M28_21600: pyridoxal-phosphate dependent enzyme

Modules complete in this genome
- Valine/isoleucine biosynthesis, pyruvate => valine / 2-oxobutanoate => isoleucine (M00019)
- Isoleucine biosynthesis, threonine => 2-oxobutanoate => isoleucine (M00570)
- Leucine biosynthesis, 2-oxoisovalerate => 2-oxoisocaproate (M00432)
